16S rRNA modification in Thermanaerosceptrum fracticalcis DRI-13

Genome GCF_000746025.2 (Clostridia); 10 of 16 orthologous groups present.

- RsmA, 16S rRNA A1518 and A1519 N6-dimethyltransferase RsmA/KsgA/DIM1 (COG0030; EC 2.1.1.182): BR63_RS13890 (WP_034423145.1, 288 aa)
  adenosine(1518)/adenosine(1519) in 16S rRNA + 4 S-adenosyl-L-methionine = N(6)-dimethyladenosine(1518)/N(6)-dimethyladenosine(1519) in 16S rRNA + 4 S-adenosyl-L-homocysteine + 4 H(+)
- RsmB, 16S rRNA C967 or C1407 C5-methylase, RsmB/RsmF family (COG0144; EC 2.1.1.176): BR63_RS06485 (WP_034423835.1, 451 aa), BR63_RS09330 (WP_034422042.1, 455 aa)
  cytidine(967) in 16S rRNA + S-adenosyl-L-methionine = 5-methylcytidine(967) in 16S rRNA + S-adenosyl-L-homocysteine + H(+)
- RsmD, 16S rRNA G966 N2-methylase RsmD (COG0742; EC 2.1.1.171): BR63_RS06330 (WP_034422869.1, 184 aa)
  guanosine(966) in 16S rRNA + S-adenosyl-L-methionine = N(2)-methylguanosine(966) in 16S rRNA + S-adenosyl-L-homocysteine + H(+)
- RsmE, 16S rRNA U1498 N3-methylase RsmE (COG1385; EC 2.1.1.193): BR63_RS07440 (WP_034422443.1, 246 aa)
  uridine(1498) in 16S rRNA + S-adenosyl-L-methionine = N(3)-methyluridine(1498) in 16S rRNA + S-adenosyl-L-homocysteine + H(+)
- RsmG, 16S rRNA G527 N7-methylase RsmG (COG0357; EC 2.1.1.170): BR63_RS13510 (WP_034424104.1, 238 aa)
  guanosine(527) in 16S rRNA + S-adenosyl-L-methionine = N(7)-methylguanosine(527) in 16S rRNA + S-adenosyl-L-homocysteine
- RmsH, 16S rRNA C1402 N4-methylase RsmH (COG0275; EC 2.1.1.199): BR63_RS02300 (WP_034422729.1, 313 aa), BR63_RS03995 (WP_051965614.1, 189 aa)
  cytidine(1402) in 16S rRNA + S-adenosyl-L-methionine = N(4)-methylcytidine(1402) in 16S rRNA + S-adenosyl-L-homocysteine + H(+)
- RsmI, 16S rRNA C1402 (ribose-2'-O) methylase RsmI (COG0313; EC 2.1.1.198): BR63_RS13860 (WP_034423135.1, 280 aa)
  cytidine(1402) in 16S rRNA + S-adenosyl-L-methionine = 2'-O-methylcytidine(1402) in 16S rRNA + S-adenosyl-L-homocysteine + H(+)
- RimM, 16S rRNA maturation factor RimM (COG0806): BR63_RS06180 (WP_034422827.1, 166 aa)
- RsuA, 16S rRNA U516 or 23S rRNA U2605 pseudouridylate synthase RsuA (COG1187; EC 5.4.99.19): BR63_RS04200 (WP_034421403.1, 239 aa), BR63_RS09325 (WP_207724785.1, 243 aa)
  uridine(516) in 16S rRNA = pseudouridine(516) in 16S rRNA
- YbeY, 16S rRNA maturation RNase YbeY (COG0319): BR63_RS07325 (WP_081908337.1, 158 aa)
Not found in this genome: RsmC (COG2813), IMP4 (COG2136), Nop10 (COG2260), Tsr3 (COG2042), GAR1 (COG3277), RlmE (COG0293)
